Clusters of the STRING functional association network
Organism: Cynara cardunculus var. scolymus

CCT motif: Ccrd_026744, Ccrd_008859, Ccrd_003344, Ccrd_019261, Ccrd_016355, Ccrd_011399, Ccrd_009551, Ccrd_003834, Ccrd_001621, Ccrd_017014, Ccrd_013442, Ccrd_011353
Zinc finger protein CONSTANS-like, and E2F transcription factor CC-MB domain: Ccrd_026744, Ccrd_003344, Ccrd_019261, Ccrd_003834, Ccrd_013442, Ccrd_011353
Mixed, incl. (1->3)-beta-D-glucan metabolic process, and Transcription factor, GATA, plant: Ccrd_026131, Ccrd_025910, Ccrd_025097, Ccrd_008652, Ccrd_008654, Ccrd_008459, Ccrd_008480, Ccrd_008289, Ccrd_005908, Ccrd_005904, Ccrd_005086, Ccrd_004480, Ccrd_003126, Ccrd_002763, Ccrd_001729, Ccrd_000754, Ccrd_000322, Ccrd_023802, Ccrd_023751, Ccrd_021900, Ccrd_021563, Ccrd_021329, Ccrd_019352, Ccrd_018856, Ccrd_017871, Ccrd_016668, Ccrd_015713, Ccrd_015479, Ccrd_014562, Ccrd_012595, Ccrd_012399, Ccrd_012275, Ccrd_012182, Ccrd_011636, Ccrd_011657, Ccrd_009534, Ccrd_025104, Ccrd_008849, Ccrd_007658, Ccrd_005905, Ccrd_004824, Ccrd_004825, Ccrd_002762, Ccrd_002107, Ccrd_001277, Ccrd_021124, Ccrd_015391, Ccrd_015392, Ccrd_012278, Ccrd_003867, Ccrd_017433, Ccrd_013142
Mixed, incl. (1->3)-beta-D-glucan metabolic process, and Transcription factor, GATA, plant: Ccrd_026131, Ccrd_025910, Ccrd_025097, Ccrd_008652, Ccrd_008654, Ccrd_008480, Ccrd_008289, Ccrd_005908, Ccrd_005904, Ccrd_005086, Ccrd_003126, Ccrd_001729, Ccrd_000754, Ccrd_000322, Ccrd_023802, Ccrd_023751, Ccrd_021900, Ccrd_021563, Ccrd_021329, Ccrd_019352, Ccrd_017871, Ccrd_016668, Ccrd_015713, Ccrd_015479, Ccrd_014562, Ccrd_012595, Ccrd_012399, Ccrd_012275, Ccrd_012182, Ccrd_011636, Ccrd_011657, Ccrd_009534, Ccrd_008849, Ccrd_007658, Ccrd_005905, Ccrd_004824, Ccrd_004825, Ccrd_002107, Ccrd_001277, Ccrd_021124, Ccrd_015391, Ccrd_015392, Ccrd_012278, Ccrd_003867, Ccrd_017433, Ccrd_013142
Mixed, incl. (1->3)-beta-D-glucan metabolic process, and Phosphoesterase: Ccrd_026131, Ccrd_025097, Ccrd_008652, Ccrd_008654, Ccrd_008480, Ccrd_005908, Ccrd_005904, Ccrd_005086, Ccrd_003126, Ccrd_001729, Ccrd_000754, Ccrd_000322, Ccrd_023751, Ccrd_021563, Ccrd_021329, Ccrd_019352, Ccrd_017871, Ccrd_015479, Ccrd_014562, Ccrd_012399, Ccrd_012182, Ccrd_011636, Ccrd_011657, Ccrd_009534, Ccrd_008849, Ccrd_005905, Ccrd_004824, Ccrd_002107, Ccrd_021124, Ccrd_015391, Ccrd_015392, Ccrd_012278, Ccrd_003867, Ccrd_017433, Ccrd_013142
Mixed, incl. Glycosyl transferase, family 48, and Phosphoesterase: Ccrd_025097, Ccrd_008652, Ccrd_008654, Ccrd_008480, Ccrd_005908, Ccrd_005904, Ccrd_005086, Ccrd_003126, Ccrd_001729, Ccrd_000754, Ccrd_000322, Ccrd_023751, Ccrd_021329, Ccrd_019352, Ccrd_015479, Ccrd_012399, Ccrd_012182, Ccrd_011657, Ccrd_009534, Ccrd_008849, Ccrd_004824, Ccrd_002107, Ccrd_021124, Ccrd_015391, Ccrd_015392, Ccrd_003867, Ccrd_017433, Ccrd_013142
Glycosyl transferase, family 48, and High-affinity secondary active nitrite transmembrane transporter activity: Ccrd_008652, Ccrd_008654, Ccrd_008480, Ccrd_005908, Ccrd_005904, Ccrd_005086, Ccrd_001729, Ccrd_000322, Ccrd_019352, Ccrd_015479, Ccrd_012399, Ccrd_012182, Ccrd_009534, Ccrd_004824, Ccrd_002107, Ccrd_021124, Ccrd_015391, Ccrd_015392, Ccrd_003867, Ccrd_017433, Ccrd_013142
Glycosyl transferase, family 48, and Phosphoesterase: Ccrd_008652, Ccrd_008654, Ccrd_008480, Ccrd_005904, Ccrd_001729, Ccrd_000322, Ccrd_015479, Ccrd_012399, Ccrd_009534, Ccrd_004824, Ccrd_002107, Ccrd_021124, Ccrd_015392, Ccrd_003867, Ccrd_017433, Ccrd_013142
Glycosyl transferase, family 48, and Phosphoesterase: Ccrd_008652, Ccrd_008654, Ccrd_008480, Ccrd_005904, Ccrd_001729, Ccrd_000322, Ccrd_015479, Ccrd_004824, Ccrd_015392, Ccrd_003867, Ccrd_013142
Glycosyl transferase, family 48: Ccrd_008480, Ccrd_001729, Ccrd_015392, Ccrd_003867, Ccrd_013142
Glycosyl transferase, family 48, and High-affinity secondary active nitrite transmembrane transporter activity: Ccrd_012399, Ccrd_009534, Ccrd_002107, Ccrd_021124, Ccrd_017433
Mixed, incl. Translation initiation factor 3, N-terminal, and alpha-1,4-mannosyltransferase activity: Ccrd_026857, Ccrd_023951, Ccrd_023952, Ccrd_025982, Ccrd_006356, Ccrd_005890, Ccrd_004280, Ccrd_003113, Ccrd_016950, Ccrd_015336, Ccrd_013532, Ccrd_013535, Ccrd_009855, Ccrd_004273
Phosphoesterase, and Phospholipase D, plant: Ccrd_025097, Ccrd_003126, Ccrd_000754, Ccrd_023751, Ccrd_008849
Mixed, incl. Transmembrane protein 135, and Protein of unknown function (DUF1644): Ccrd_026131, Ccrd_017871, Ccrd_011636, Ccrd_005905, Ccrd_012278
Mixed, incl. DNA polymerase type B, organellar and viral, and Translation initiation factor IF-3, N-terminal domain: Ccrd_026857, Ccrd_023952, Ccrd_005890, Ccrd_015336, Ccrd_004273
Transcription factor, GATA, plant, and PAS-associated, C-terminal: Ccrd_025910, Ccrd_023802, Ccrd_021900, Ccrd_016668, Ccrd_012595, Ccrd_012275, Ccrd_004825, Ccrd_001277
Thaumatin, conserved site, and CTD phosphatase Fcp1: Ccrd_008459, Ccrd_002763, Ccrd_018856, Ccrd_025104, Ccrd_002762
Mixed, incl. Pectinacetylesterase, and Synthesis of IP3 and IP4 in the cytosol: Ccrd_006366, Ccrd_003727, Ccrd_022936, Ccrd_021832, Ccrd_018306, Ccrd_017330, Ccrd_017191, Ccrd_011648, Ccrd_011458, Ccrd_010434, Ccrd_020070
Pectinacetylesterase, and Synthesis of IP3 and IP4 in the cytosol: Ccrd_022936, Ccrd_018306, Ccrd_017330, Ccrd_011648, Ccrd_020070
Mostly uncharacterized, incl. CYC/TB1, R domain, and Protein of unknown function DUF1639: Ccrd_026818, Ccrd_025519, Ccrd_024519, Ccrd_008819, Ccrd_007949, Ccrd_007804, Ccrd_007717, Ccrd_003463, Ccrd_002096, Ccrd_000836, Ccrd_000618, Ccrd_000578, Ccrd_023366, Ccrd_023223, Ccrd_021746, Ccrd_021592, Ccrd_021629, Ccrd_021081, Ccrd_019534, Ccrd_018412, Ccrd_016338, Ccrd_016299, Ccrd_013859, Ccrd_013697, Ccrd_013290, Ccrd_012723, Ccrd_011941, Ccrd_011126, Ccrd_010518, Ccrd_010183, Ccrd_010074, Ccrd_005321, Ccrd_003305, Ccrd_000850, Ccrd_020288, Ccrd_016381, Ccrd_015696, Ccrd_015482, Ccrd_026379, Ccrd_025883, Ccrd_002179, Ccrd_016713, Ccrd_011203, Ccrd_009466
Mostly uncharacterized, incl. Protein of unknown function DUF1639, and Leucine Rich Repeat: Ccrd_025519, Ccrd_024519, Ccrd_008819, Ccrd_007949, Ccrd_007804, Ccrd_007717, Ccrd_000836, Ccrd_021746, Ccrd_021592, Ccrd_021629, Ccrd_021081, Ccrd_018412, Ccrd_016338, Ccrd_016299, Ccrd_013697, Ccrd_013290, Ccrd_012723, Ccrd_010518, Ccrd_005321, Ccrd_020288, Ccrd_016381, Ccrd_015696
Mostly uncharacterized, incl. Leucine Rich Repeat, and Protein WVD2-like 5/6: Ccrd_025519, Ccrd_008819, Ccrd_007949, Ccrd_007804, Ccrd_007717, Ccrd_021746, Ccrd_021592, Ccrd_021629, Ccrd_016299, Ccrd_013290, Ccrd_010518, Ccrd_020288, Ccrd_016381, Ccrd_015696
Mixed, incl. WRKY DNA -binding domain, and Casparian strip: Ccrd_007949, Ccrd_007804, Ccrd_021592, Ccrd_016299, Ccrd_020288
alpha-1,4-mannosyltransferase activity, and Translation initiation factor 3, C-terminal: Ccrd_025982, Ccrd_006356, Ccrd_004280, Ccrd_013532, Ccrd_013535, Ccrd_009855
Mixed, incl. Leucine Rich Repeat, and Protein BREAKING OF ASYMMETRY IN THE STOMATAL LINEAGE: Ccrd_025519, Ccrd_008819, Ccrd_021746, Ccrd_010518, Ccrd_016381
Mixed, incl. Beta oxidation of decanoyl-CoA to octanoyl-CoA-CoA, and Receptor-like protein kinase FERONIA-like: Ccrd_024519, Ccrd_000836, Ccrd_021081, Ccrd_016338, Ccrd_013697, Ccrd_005321
Mostly uncharacterized, incl. Protein TRM32-like, and Interferon-related protein conserved region: Ccrd_026818, Ccrd_002096, Ccrd_000618, Ccrd_000578, Ccrd_023366, Ccrd_023223, Ccrd_019534, Ccrd_013859, Ccrd_011941, Ccrd_010183, Ccrd_010074, Ccrd_003305, Ccrd_000850, Ccrd_015482, Ccrd_026379, Ccrd_025883, Ccrd_002179, Ccrd_016713, Ccrd_011203, Ccrd_009466
Mostly uncharacterized, incl. Protein POLAR-like, and Methyl-CpG-binding domain-containing protein 8: Ccrd_026818, Ccrd_000578, Ccrd_023223, Ccrd_019534, Ccrd_013859, Ccrd_010183, Ccrd_010074, Ccrd_000850, Ccrd_026379, Ccrd_025883, Ccrd_016713, Ccrd_011203, Ccrd_009466
Mixed, incl. Protein POLAR-like, and Transposase-associated domain: Ccrd_026818, Ccrd_000578, Ccrd_019534, Ccrd_010183, Ccrd_010074, Ccrd_026379
Mixed, incl. Protein TRM32-like, and Probable zinc-ribbon domain: Ccrd_002096, Ccrd_000618, Ccrd_023366, Ccrd_003305, Ccrd_015482
Mixed, incl. Regulation of morphogenesis of a branching structure, and QLQ is named after the conserved Gln, Leu, Gln motif. QLQ is found at the N-terminus of SWI2/SNF2 protein, which has been shown to be involved in protein-protein interactions. QLQ has been postulated to be involved in mediating protein interactions ...: Ccrd_006791, Ccrd_006112, Ccrd_005550, Ccrd_002097, Ccrd_018051, Ccrd_016337, Ccrd_015807, Ccrd_014675, Ccrd_010815, Ccrd_009870, Ccrd_008664, Ccrd_008087, Ccrd_002577, Ccrd_000784, Ccrd_000371, Ccrd_022419, Ccrd_019080, Ccrd_015342
Mixed, incl. QLQ is named after the conserved Gln, Leu, Gln motif. QLQ is found at the N-terminus of SWI2/SNF2 protein, which has been shown to be involved in protein-protein interactions. QLQ has been postulated to be involved in mediating protein interactions ..., and Regulation of morphogenesis of a branching structure: Ccrd_006791, Ccrd_006112, Ccrd_002097, Ccrd_016337, Ccrd_015807, Ccrd_014675, Ccrd_010815, Ccrd_008664, Ccrd_008087, Ccrd_002577, Ccrd_000371, Ccrd_022419, Ccrd_015342
Mixed, incl. Regulation of secondary shoot formation, and Zinc finger protein 3-like: Ccrd_014675, Ccrd_010815, Ccrd_008664, Ccrd_008087, Ccrd_002577, Ccrd_000371, Ccrd_015342
Synthesis of diphthamide-EEF2, and Elongator holoenzyme complex: Ccrd_008159, Ccrd_007413, Ccrd_022538, Ccrd_021695, Ccrd_019752, Ccrd_019327, Ccrd_016732, Ccrd_016283, Ccrd_015346, Ccrd_013873, Ccrd_013619, Ccrd_012047, Ccrd_001731, Ccrd_022792, Ccrd_022987, Ccrd_018616, Ccrd_010647, Ccrd_006316, Ccrd_004048, Ccrd_016695, Ccrd_011349, Ccrd_009484
Synthesis of diphthamide-EEF2: Ccrd_007413, Ccrd_022538, Ccrd_021695, Ccrd_019752, Ccrd_019327, Ccrd_015346, Ccrd_013873, Ccrd_013619, Ccrd_012047, Ccrd_010647, Ccrd_006316, Ccrd_011349
Mixed, incl. ELM2 domain, and Probable zinc-ribbon domain: Ccrd_007888, Ccrd_002585, Ccrd_016516, Ccrd_015107, Ccrd_009724
Mostly uncharacterized, incl. Myb-like DNA-binding domain, and F-box associated domain: Ccrd_026564, Ccrd_006413, Ccrd_005953, Ccrd_004992, Ccrd_022753, Ccrd_018344, Ccrd_014777, Ccrd_012721, Ccrd_001209, Ccrd_019636, Ccrd_017895
Mixed, incl. CYC/TB1, R domain, and Petal development: Ccrd_026564, Ccrd_005953, Ccrd_004992, Ccrd_022753, Ccrd_018344
Synthesis of diphthamide-EEF2: Ccrd_022538, Ccrd_019327, Ccrd_015346, Ccrd_013873, Ccrd_012047, Ccrd_010647, Ccrd_006316
Mixed, incl. AT4G37440-like, and Tapetum determinant 1: Ccrd_024495, Ccrd_001495, Ccrd_001409, Ccrd_001050, Ccrd_020471, Ccrd_019614, Ccrd_011318, Ccrd_010181, Ccrd_020057, Ccrd_015216
